MapMan bin: Protein biosynthesis > ribosome biogenesis > large ribosomal subunit (LSU) > LSU processome > 60S ribosomal subunit cytoplasmic maturation > ribosome assembly GTPase (LSG1)
Species: Triticum dicoccoides
Database: MapMan bin assignment (PLAZA 5.0)
Identifier: 17.1.2.2.3.1
Parent bin: Protein biosynthesis > ribosome biogenesis > large ribosomal subunit (LSU) > LSU processome > 60S ribosomal subunit cytoplasmic maturation

Genes assigned to this bin (4):
TRIDC5BG004510, LOC119311682, TRIDC5AG004300, TRIDC5AG054550
